Gluconeogenesis in Staphylococcus intermedius NCTC 11048

Class: Carbohydrate biosynthesis. Proteins placed by automatic annotation (unreviewed entries).

Member: fructose-bisphosphatase (EC 3.1.3.11). Genes: fbp (NCTC11048_00823, A0A380G505)
  beta-D-fructose 1,6-bisphosphate + H2O = beta-D-fructose 6-phosphate + phosphate [RHEA:11064]
Member: glucose-6-phosphate isomerase (EC 5.3.1.9). Genes: pgi (NCTC11048_02442, A0A380G886)
  alpha-D-glucose 6-phosphate = beta-D-fructose 6-phosphate [RHEA:11816]
Member: triose-phosphate isomerase (EC 5.3.1.1). Genes: tpiA (NCTC11048_02520, A0A380G8G4)
  D-glyceraldehyde 3-phosphate = dihydroxyacetone phosphate [RHEA:18585]
Member: phosphoenolpyruvate carboxykinase (ATP) (EC 4.1.1.49). Genes: pckA (NCTC11048_01451, A0A380G805)
  oxaloacetate + ATP = phosphoenolpyruvate + ADP + CO2 [RHEA:18617]
Member: L-serine ammonia-lyase (EC 4.3.1.17). Genes: sdaAB1 (NCTC11048_00839, A0A380G6E4), sdaAB2 (NCTC11048_02027, A0A380G739)
  L-serine = pyruvate + NH4(+) [RHEA:19169]
